Pathway: Sulfur relay system - Phytobacter diazotrophicus
KEGG pathway pdz04122
Organism: Phytobacter diazotrophicus (Prokaryotes > Bacteria > Enterobacteria > Phytobacter)
Genes are placed on KEGG's reference pathway by orthology. The organism may not use every step.
Class: Genetic Information Processing > Folding, sorting and degradation

Interactions and regulation (reference wiring, genes placed by orthology):
* Key: -> activation, -| inhibition, => induced expression, =| repressed expression, --- binding, -+- dissociation, ..> indirect effect, -/- lost interaction, ... state change.
* iscS/nifS -> sseA
* iscS/nifS -> tusA
* tusA -> tusD
* tusD -> tusC; tusE
* tusE -> mnmA (binding/association)
* moaD --- moeB
* moaD -> moaE
* HHA33_12625 [ynjE] is linked to iscS/nifS (relation type not given)
* iscS/nifS -> moeB
* tusB -> tusC
* iscS/nifS -> thiI
* thiI --- HHA33_00780 [thiF]
* thiS -> HHA33_00780 [thiF]

Genes:
* iscS (HHA33_08550): cysteine desulfurase [K04487; EC 2.8.1.7]
* nifS (HHA33_15745): cysteine desulfurase NifS [K04487; EC 2.8.1.7]
* sseA (HHA33_08605): 3-mercaptopyruvate sulfurtransferase [K01011; EC 2.8.1.1, 2.8.1.2]
* tusA (HHA33_03860): sulfurtransferase TusA [K04085; EC 2.8.1.-]
* tusB (HHA33_04480): sulfurtransferase complex subunit TusB [K07237]
* tusC (HHA33_04475): sulfurtransferase complex subunit TusC [K07236]
* tusD (HHA33_04470): sulfurtransferase complex subunit TusD [K07235; EC 2.8.1.-]
* [EC:2.8.1.-]
* tusE (HHA33_18810): sulfurtransferase TusE [K11179; EC 2.8.1.-]
* mnmA (HHA33_12395): tRNA 2-thiouridine(34) synthase MnmA [K00566; EC 2.8.1.13]
* moaE (HHA33_19845): molybdopterin synthase catalytic subunit MoaE [K03635; EC 2.8.1.12]
* moaA (HHA33_19865): GTP 3',8-cyclase MoaA [K03639; EC 4.1.99.22]
* moaD (HHA33_19850): molybdopterin synthase sulfur carrier subunit [K03636]
* HHA33_12625: sulfurtransferase [K21028; EC 2.8.1.11]
* moeB (HHA33_19580): molybdopterin-synthase adenylyltransferase MoeB [K21029; EC 2.7.7.80]
* moaC (HHA33_19855): cyclic pyranopterin monophosphate synthase MoaC [K03637; EC 4.6.1.17]
* mog (HHA33_24285): molybdopterin adenylyltransferase [K03831; EC 2.7.7.75]
* moaB (HHA33_19860): molybdenum cofactor biosynthesis protein [K03638; EC 2.7.7.75]
* thiI (HHA33_22245): tRNA 4-thiouridine(8) synthase ThiI [K03151; EC 2.8.1.4]
* thiS (HHA33_00785): sulfur carrier protein ThiS [K03154]
* HHA33_00780: HesA/MoeB/ThiF family protein [K03148; EC 2.7.7.73]
